Organism: Catenovulum agarivorans DS-2. Proteins placed by automatic annotation (unreviewed entries).

Sub-pathway: prephenate from chorismate
Step 1 of 1: chorismate mutase (EC 5.4.99.5); prephenate dehydratase (EC 4.2.1.51). Genes: DS2_00600 (W7QT33)
  chorismate = prephenate [RHEA:13897]
  prephenate + H(+) = 3-phenylpyruvate + CO2 + H2O [RHEA:21648]

Pathway: prephenate biosynthesis (metabolic intermediate biosynthesis) in Catenovulum agarivorans DS-2.
